L-histidine degradation into L-glutamate in Yersinia canariae

Class: Amino-acid degradation. Proteins placed by automatic annotation (unreviewed entries).

Sub-pathway: N-formimidoyl-L-glutamate from L-histidine
Step 1 of 3: histidine ammonia-lyase (EC 4.3.1.3). Genes: hutH (F0T03_21355, A0A857F427)
  L-histidine = trans-urocanate + NH4(+) [RHEA:21232]
Step 2 of 3: urocanate hydratase (EC 4.2.1.49). Genes: hutU (F0T03_21360, A0A857F3X1)
  4-imidazolone-5-propanoate = trans-urocanate + H2O [RHEA:13101]
Step 3 of 3: imidazolonepropionase (EC 3.5.2.7). Genes: hutI (F0T03_12325, A0A857F279)
  4-imidazolone-5-propanoate + H2O = N-formimidoyl-L-glutamate [RHEA:23660]
